# Secondary metabolism > phenolics > flavonoid biosynthesis > polyketide/acetate pathway > 3-ketoacyl-CoA thiolase (KAT)

Organism: Beta vulgaris subsp. vulgaris
Source: MapMan bin assignment (MapMan store resource 534)

Genes assigned to this bin (2):
- bv7_167140_uxow
- bv7_178220_dkoc

Identifier: 9.2.2.1.3
Parent bin: Secondary metabolism > phenolics > flavonoid biosynthesis > polyketide/acetate pathway
